AGORA2 Clostridium viride DSM 6836: Reactions with no subsystem
Organism: Clostridium viride DSM 6836
6 reactions and 7 genes.

1. ATP synthase (four protons for one ATP), EC 3.6.3.14
   ADP [cytosol] + 4 H+ [extracellular space] + phosphate [cytosol] -> ATP [cytosol] + H2O [cytosol] + 3 H+ [cytosol]
   Genes: g.240353.CDS.1723 and unknown gene and g.240353.CDS.1559 and unknown gene and g.240353.CDS.1901 and g.240353.CDS.1263 and g.240353.CDS.1108 and unknown genes

2. flavin reductase (NAD), EC 1.5.1.36, 1.5.1.41
   H+ + NADH + Riboflavin -> NAD+ + Reduced riboflavin  (cytosol)
   Genes: g.240353.CDS.799

3. NADH dehydrogenase (menaquinone-8 & 0 protons), EC 1.6.5.3
   H+ + Menaquinone 8 + NADH -> Menaquinol 8 + NAD+  (cytosol)
   Genes: g.240353.CDS.1450

4. NADH dehydrogenase (ubiquinone-8 ), EC 1.6.5.3
   H+ + NADH + Ubiquinone-8 -> NAD+ + Ubiquinol-8  (cytosol)
   Genes: g.240353.CDS.1450

5. NADH dehydrogenase (demethylmenaquinone-8 & 0 protons), EC 1.6.5.3
   2-Demethylmenaquinone 8 + H+ + NADH -> 2-Demethylmenaquinol 8 + NAD+  (cytosol)
   Genes: g.240353.CDS.1450

6. biomass203
   0.0079397 10-Formyltetrahydrofolate + 0.0079397 2-Demethylmenaquinone 8 + 0.0079397 5-Methyltetrahydrofolate + 0.0079397 acyl carrier protein + 0.0018061 Peptidoglycan polymer (n subunits) + 0.0079397 Adenosylcobalamin + 0.0018061 Anteisoheptadecanoyllipoteichoic acid (n=24), linked, unsubstituted + 0.0018061 Anteisoheptadecanoyllipoteichoic acid (n=24), linked, N-acetyl-D-glucosamine + 0.0018061 Anteisoheptadecanoyllipoteichoic acid (n=24), linked, D-alanine substituted + 0.0018061 Anteisoheptadecanoyllipoteichoic acid (n=24), linked, glucose substituted + 0.26756 L-alanine + 0.0079397 S-Adenosyl-L-methionine + 0.1934 L-arginine + 0.14833 L-asparagine + 0.14833 L-aspartate + 41.2914 ATP + 0.0079397 calcium(2+) + 0.0079397 Chloride + 0.0085871 cardiolipin (tetraoctadecanoyl, n-C18:0) + 0.0085871 cardiolipin (14-methyl-hexadecanoyl, anteiso-C17) + 0.0085871 cardiolipin (15-methyl-hexadecanoyl, iso-C17) + 0.0079397 CoA + 0.0079397 Co2+ + 0.026124 CTP + 0.0079397 Cu2+ + 0.056954 L-cysteine + 0.01363 dATP + 0.013244 dCTP + 0.013244 dGTP + DNA replication + 0.01363 dTTP + 0.0079397 FAD + 0.0079397 Fe2+ + 0.0079397 Fe3+ + 0.26101 L-glutamine + 0.26101 L-glutamate + 0.40933 Glycine + 0.0018061 glycerol teichoic acid (n=45), linked, unsubstituted + 0.0018061 glycerol teichoic acid (n=45), linked, D-ala substituted + 0.0018061 glycerol teichoic acid (n=45), linked, glucose substituted + 0.0079397 Reduced glutathione + 0.042403 GTP + 41.257 H+ + 0.081948 L-histidine + 0.0018061 Isoheptadecanoyllipoteichoic acid (n=24), linked, unsubstituted + 0.0018061 Isoheptadecanoyllipoteichoic acid (n=24), linked, N-acetyl-D-glucosamine + 0.0018061 Isoheptadecanoyllipoteichoic acid (n=24), linked, D-alanine substituted + 0.0018061 Isoheptadecanoyllipoteichoic acid (n=24), linked, glucose substituted + 0.27043 L-isoleucine + 0.0079397 potassium + 0.34746 L-leucine + 0.3237 L-lysine + 0.1135 L-methionine + 0.0079397 magnesium + 0.0079397 Mn2+ + 0.0079397 Menaquinone 8 + 0.0079397 NAD+ + 0.0079397 NADP+ + 0.0085871 phosphatidylethanolamine (dioctadecanoyl, n-C18:0) + 0.0085871 Phosphatidylethanolamine (14-methyl-hexadecanoyl, anteiso-C17) + 0.0085871 Phosphatidylethanolamine (15-methyl-hexadecanoyl, iso-C17) + 0.0085871 Phosphatidylglycerol (dioctadecanoyl, n-C18:0) + 0.0085871 Phosphatidylglycerol (14-methyl-hexadecanoyl, anteiso-C17) + 0.0085871 Phosphatidylglycerol (15-methyl-hexadecanoyl, iso-C17) + 0.17619 L-phenylalanine + 0.0079397 Protoheme + 0.16103 L-proline + Protein biosynthesis + 0.0079397 Putrescine + 0.0079397 Pyridoxal 5-phosphate + 0.0079397 Ubiquinone-8 + 0.0079397 Riboflavin + RNA transcription + 0.21675 L-serine + 0.0079397 Siroheme + 0.0079397 sulfate + 0.0079397 Spermidine + 0.0018061 Stearoyllipoteichoic acid (n=24), linked, unsubstituted + 0.0018061 Stearoyllipoteichoic acid (n=24), linked, N-acetyl-D-glucosamine + 0.0018061 Stearoyllipoteichoic acid (n=24), linked, D-alanine substituted + 0.0018061 Stearoyllipoteichoic acid (n=24), linked, glucose substituted + 0.0018061 minor teichoic acid (acetylgalactosamine glucose phosphate, n=30) + 0.0079397 5,6,7,8-Tetrahydrofolate + 0.0079397 Thiamine diphosphate + 0.18684 L-threonine + 0.054496 L-tryptophan + 0.11104 L-tyrosine + 0.0018061 Undecaprenyl diphosphate + 0.028225 UTP + 0.30772 L-valine + 0.0079397 Zinc -> 0.0072242 Peptidoglycan polymer (n-1 subunits) + 41.257 ADP + 0.0079397 apoprotein + Produced biomass + 0.0079397 Cobinamide + 0.0079397 5,6-Dimethylbenzimidazole + 45.354 H2O + 41.2491 phosphate + 0.18489 Diphosphate  (cytosol)